Organism: Fragaria vesca
Source: MapMan bin assignment (PLAZA 5.0)

Genes assigned to this bin (2):
- FvH4_5g05150
- FvH4_6g50520

MapMan bin: RNA processing > messenger ribonucleoparticle (mRNP) export > TREX-2 mRNP trafficking complex > component DSS1/Sem1
Identifier: 16.10.2.4
Parent bin: RNA processing > messenger ribonucleoparticle (mRNP) export > TREX-2 mRNP trafficking complex
